DNA replication in Rhodococcus gordoniae

Class: Genetic information processing. Proteins placed by automatic annotation (unreviewed entries).

Member: ribonucleoside-diphosphate reductase (EC 1.17.4.1). Genes: nrdE2 (NCTC13296_01497, A0A379LX82), nrdF_1 (NCTC13296_01496, A0A379LZB3), nrdF_2 (NCTC13296_04441, A0A379PMX1)
  a 2'-deoxyribonucleoside 5'-diphosphate + [thioredoxin]-disulfide + H2O = a ribonucleoside 5'-diphosphate + [thioredoxin]-dithiol [RHEA:23252]
